One subsystem of Gut microbiome atlas model msp_0435, a genome-scale metabolic model of unclassified Oscillibacter (metagenomic species pangenome msp_0435): 10 reactions.
The model file names no subsystems; reactions are grouped by the subsystem or pathway that their identifiers have in BiGG, VMH, KEGG or MetaCyc, so a group may be only a fragment of its pathway.

1. 1-Deoxy-D-xylulose-5-phosphate pyruvate-lyase (carboxylating), EC 2.2.1.7
   Pyruvate + H+ + Glyceraldehyde3-phosphate => CO2 + 1-deoxy-D-xylulose5-phosphate  (cytosol)

2. L-cysteine:[ThiI] sulfurtransferase, EC 2.8.1.7
   L-Cysteine + C15811 <=> L-Alanine + C15812  (cytosol)

3. Thiamin diphosphate phosphohydrolase, EC 3.6.1.15
   H2O + TPP => Phosphate + H+ + Thiamine phosphate  (cytosol)

4. thiamin phosphatase, extracellular, EC 3.1.3.-, 3.1.3.2
   H2O + Thiamine phosphate => Phosphate + H+ + Thiamin  (cytosol)

5. ATP:thiamin pyrophosphotransferase, EC 2.7.6.2
   ATP + Thiamin => AMP + TPP  (cytosol)

6. ATP:thiamin pyrophosphotransferase, EC 2.7.4.15, 2.7.6.2
   ATP + TPP <=> ADP + Thiamin triphosphate  (cytosol)

7. Thiamin hydrolase, EC 3.5.99.2
   H2O + Thiamin => H+ + Toxopyrimidine + 4-Methyl-5--2-hydroxyethyl-thiazole  (cytosol)

8. ATP:4-amino-5-hydroxymethyl-2-methylpyrimidine 5-phosphotransferase, EC 2.7.1.49
   ATP + Toxopyrimidine => ADP + 4-Amino-5-phosphomethyl-2-methylpyrimidine  (cytosol)

9. ATP:4-amino-2-methyl-5-phosphomethylpyrimidine phosphotransferase, EC 2.7.4.7
   ATP + 4-Amino-5-phosphomethyl-2-methylpyrimidine <=> ADP + 4-Amino-2-methyl-5-diphosphomethylpyrimidine  (cytosol)

10. 2-Methyl-4-amino-5-hydroxymethylpyrimidine-diphosphate:4-methyl-5-, EC 2.5.1.3
   H+ + 4-Methyl-5--2-phosphoethyl-thiazole + 4-Amino-2-methyl-5-diphosphomethylpyrimidine <=> PPi + Thiamine phosphate  (cytosol)

Subsystem: Thiamine metabolism